Organism: Didymella exigua CBS 183.55. Proteins placed by automatic annotation (unreviewed entries).

Other members. Genes: M421DRAFT_417223 (A0A6A5RZ46)

Pathway: IMP biosynthesis via salvage pathway (purine metabolism) in Didymella exigua CBS 183.55.
